Protein homeostasis > ubiquitin-proteasome system > 26S proteasome > 20S core particle > beta-type components > component beta type-7
Avicennia marina, MapMan bin assignment (PLAZA 5.0)

Identifier: 19.2.5.1.2.7
Parent bin: Protein homeostasis > ubiquitin-proteasome system > 26S proteasome > 20S core particle > beta-type components

Genes assigned to this bin (2):
- MSTRG.11195
- MSTRG.22805
